One subsystem of EMBL GEMs Pseudonocardia oroxyli CGMCC 4 3143, a genome-scale metabolic model of Pseudonocardia oroxyli CGMCC 4 3143: 93 reactions and 65 genes.
The model file names no subsystems; reactions are grouped by the subsystem or pathway that their identifiers have in BiGG, VMH, KEGG or MetaCyc, so a group may be only a fragment of its pathway.

reaction | equation | compartment | EC | gene rule | PMID
Adenylate kinase | AMP + ATP ⇌ 2 ADP | cytosol | 2.7.4.3 | WP_093077026.1 | -
Adentylate kinase (GTP) | AMP + GTP ⇌ ADP + GDP | cytosol | 2.7.4.4 | WP_093077026.1 | -
Adenylate cyclase | ATP → CAMP + Diphosphate | cytosol | 4.6.1.1 | WP_093074695.1 or WP_093077822.1 or WP_093083231.1 | -
3',5'-cyclic-nucleotide phosphodiesterase | CAMP + H2O → AMP + H+ | cytosol | 3.1.4.53 | WP_093082287.1 | -
ADPribose diphosphatase | ADPribose + H2O → AMP + 2 H+ + Alpha-D-Ribose 5-phosphate | cytosol | 3.6.1.13 | WP_093080636.1 or WP_093084253.1 or WP_093086327.1 or WP_093086453.1 or WP_093089284.1 | -
ATP amine hydrolysis (spontaneous) | ATP + H+ + H2O → ITP + Ammonium | cytosol | 3.5.4.18 | none (spontaneous) | -
Adentylate kinase (ITP) | AMP + ITP ⇌ ADP + IDP | cytosol | - | WP_093077026.1 | -
Nucleoside-triphosphatase (ITP) | H2O + ITP → H+ + IDP + Phosphate | cytosol | 3.6.1.5 | WP_093082401.1 | -
Nucleoside triphosphate pyrophosphorylase (itp) | H2O + ITP → H+ + IMP + Diphosphate | cytosol | 3.6.1.8 | WP_093087082.1 | -
5'-nucleotidase (IMP) | H2O + IMP → Inosine + Phosphate | cytosol | 3.1.3.5 | WP_093083589.1 | -
Inosine hydrolase | H2O + Inosine → Hypoxanthine + D-Ribose | cytosol | 3.2.2.8 | WP_093078908.1 | -
Hypoxanthine dehydrogenase | H2O + Hypoxanthine + Nicotinamide adenine dinucleotide → H+ + Nicotinamide adenine dinucleotide - reduced + Xanthine | cytosol | 1.17.1.4 | WP_093076221.1 or WP_093078943.1 or WP_093087707.1 or WP_093087717.1 | -
Purine-nucleoside phosphorylase (Xanthosine) | Phosphate + Xanthosine ⇌ Alpha-D-Ribose 1-phosphate + Xanthine | cytosol | 2.4.2.1 | WP_093077508.1 | -
Purine-nucleoside phosphorylase (Adenosine) | Adenosine + Phosphate ⇌ Adenine + Alpha-D-Ribose 1-phosphate | cytosol | 2.4.2.1 | WP_093077508.1 | -
Adenine phosphoribosyltransferase | Adenine + 5-Phospho-alpha-D-ribose 1-diphosphate → AMP + Diphosphate | cytosol | 2.4.2.8 | WP_093078212.1 | -
Purine-nucleoside phosphorylase (Deoxyadenosine) | Deoxyadenosine + Phosphate ⇌ 2-Deoxy-D-ribose 1-phosphate + Adenine | cytosol | 2.4.2.1 | WP_093077508.1 | -
Purine-nucleoside phosphorylase (Deoxyguanosine) | Deoxyguanosine + Phosphate ⇌ 2-Deoxy-D-ribose 1-phosphate + Guanine | cytosol | 2.4.2.4 | WP_093077508.1 | -
Purine-nucleoside phosphorylase (Deoxyinosine) | Deoxyinosine + Phosphate ⇌ 2-Deoxy-D-ribose 1-phosphate + Hypoxanthine | cytosol | 2.4.2.4 | WP_093077508.1 | -
Hypoxanthine phosphoribosyltransferase (Hypoxanthine) | Hypoxanthine + 5-Phospho-alpha-D-ribose 1-diphosphate → IMP + Diphosphate | cytosol | 2.4.2.8 | WP_093075935.1 or WP_093083157.1 | -
Purine-nucleoside phosphorylase (Inosine) | Inosine + Phosphate ⇌ Hypoxanthine + Alpha-D-Ribose 1-phosphate | cytosol | 2.4.2.15 | WP_093077508.1 | -
Purine-nucleoside phosphorylase (Guanosine) | Guanosine + Phosphate ⇌ Guanine + Alpha-D-Ribose 1-phosphate | cytosol | 2.4.2.15 | WP_093077508.1 | -
Guanine deaminase | Guanine + H+ + H2O → Ammonium + Xanthine | cytosol | 3.5.4.3 | WP_093087710.1 | -
Xanthine dehydrogenase | H2O + Nicotinamide adenine dinucleotide + Xanthine → H+ + Nicotinamide adenine dinucleotide - reduced + Urate | cytosol | 1.17.1.4 | WP_093076221.1 or WP_093078943.1 or WP_093086010.1 or WP_093087707.1 or WP_093087717.1 | -
Xanthine phosphoribosyltransferase | 5-Phospho-alpha-D-ribose 1-diphosphate + Xanthine → Diphosphate + Xanthosine 5'-phosphate | cytosol | 2.4.2.8 | WP_093075935.1 | -
5'-nucleotidase (XMP) | H2O + Xanthosine 5'-phosphate → Phosphate + Xanthosine | cytosol | 3.1.3.5 | WP_093083589.1 | -
Xanthosine hydrolase | H2O + Xanthosine → D-Ribose + Xanthine | cytosol | 3.2.2.1 | WP_093078908.1 | -
Guanine phosphoribosyltransferase | Guanine + 5-Phospho-alpha-D-ribose 1-diphosphate → GMP + Diphosphate | cytosol | 2.4.2.8 | WP_093075935.1 or WP_093078212.1 | -
Guanylate kinase (GMP:ATP) | ATP + GMP ⇌ ADP + GDP | cytosol | 2.7.4.8 | WP_093077945.1 | -
5'-nucleotidase (GMP) | GMP + H2O → Guanosine + Phosphate | cytosol | 3.1.3.5 | WP_093083589.1 | -
Pyrimidine-nucleoside phosphorylase (uracil) | Phosphate + Uridine ⇌ Alpha-D-Ribose 1-phosphate + Uracil | cytosol | 2.4.2.3 | WP_093086893.1 | -
Uracil phosphoribosyltransferase | 5-Phospho-alpha-D-ribose 1-diphosphate + Uracil → Diphosphate + UMP | cytosol | 2.4.2.9 | WP_093077505.1 or WP_093077964.1 | -
5'-nucleotidase (UMP) | H2O + UMP → Phosphate + Uridine | cytosol | 3.1.3.5 | WP_093083377.1 or WP_093083589.1 | -
Uridine kinase  ATPUridine | ATP + Uridine → ADP + H+ + UMP | cytosol | 2.7.1.48 | WP_093085659.1 | -
UMP kinase | ATP + UMP ⇌ ADP + UDP | cytosol | 2.7.4.4 | WP_093074974.1 or WP_093079512.1 or WP_093086199.1 | -
Uridine kinase (GTP:Uridine) | GTP + Uridine → GDP + H+ + UMP | cytosol | 2.7.1.48 | WP_093085659.1 | -
Cytosine deaminase | Cytosine + H+ + H2O → Ammonium + Uracil | cytosol | 3.5.4.1 | WP_093074741.1 or WP_093077047.1 or WP_093086700.1 | -
Cytidylate kinase (CMP) | ATP + CMP ⇌ ADP + CDP | cytosol | 2.7.4.25 | WP_093086199.1 | -
Nucleoside-diphosphate kinase (ATP:CDP) | ATP + CDP ⇌ ADP + CTP | cytosol | 2.7.4.6 | WP_093087530.1 | -
Nucleoside-triphosphatase (CTP) | CTP + H2O → CDP + H+ + Phosphate | cytosol | 3.6.1.5 | WP_093082401.1 | -
Ribonucleoside-diphosphate reductase (CDP) | CDP + Reduced thioredoxin → DCDP + H2O + Oxidized thioredoxin | cytosol | 1.17.4.1 | WP_093078997.1 or WP_093080659.1 or WP_093085110.1 | -
Cytidylate kinase (dCMP) | ATP + DCMP ⇌ ADP + DCDP | cytosol | 2.7.4.25 | WP_093086199.1 | -
Nucleoside-diphosphate kinase (ATP:dCDP) | ATP + DCDP ⇌ ADP + DCTP | cytosol | 2.7.4.6 | WP_093087530.1 | -
DCTP deaminase | DCTP + H+ + H2O → DUTP + Ammonium | cytosol | 3.5.4.13 | WP_093080271.1 | -
DUTP diphosphatase | DUTP + H2O → DUMP + H+ + Diphosphate | cytosol | 3.6.1.23 | WP_093084949.1 or WP_093088790.1 | -
5'-nucleotidase (dUMP) | DUMP + H2O → Deoxyuridine + Phosphate | cytosol | 3.1.3.89 | WP_093083377.1 or WP_093083589.1 | -
Deoxyuridine kinase (ATP:Deoxyuridine) | ATP + Deoxyuridine → ADP + DUMP + H+ | cytosol | 2.7.1.21 | - | -
Thymidylate synthase | DUMP + 5,10-Methylenetetrahydrofolate → 7,8-Dihydrofolate + DTMP | cytosol | 2.1.1.45 | WP_093076369.1 or WP_093079190.1 | -
DTMP kinase | ATP + DTMP ⇌ ADP + DTDP | cytosol | 2.7.4.9 | WP_093082513.1 or WP_093085459.1 | -
Nucleoside-diphosphate kinase (ATP:dTDP) | ATP + DTDP ⇌ ADP + DTTP | cytosol | 2.7.4.6 | WP_093087530.1 | -
Nucleoside triphosphate pyrophosphorylase (dttp) | DTTP + H2O → DTMP + H+ + Diphosphate | cytosol | 3.6.1.19 | WP_093084949.1 | -
5'-nucleotidase (dTMP) | DTMP + H2O → Phosphate + Thymidine | cytosol | 3.1.3.89 | WP_093083377.1 or WP_093083589.1 | -
Thymidine kinase (ATP:thymidine) | ATP + Thymidine → ADP + DTMP + H+ | cytosol | 2.7.1.21 | - | -
Uridylate kinase (dUMP) | ATP + DUMP ⇌ ADP + DUDP | cytosol | 2.7.4.9 | WP_093074974.1 | -
Nucleoside-diphosphate kinase (ATP:dUDP) | ATP + DUDP ⇌ ADP + DUTP | cytosol | 2.7.4.6 | WP_093087530.1 | -
Nucleoside triphosphate pyrophosphorylase (dctp) | DCTP + H2O → DCMP + H+ + Diphosphate | cytosol | 3.6.1.65 | WP_093083913.1 or WP_093084253.1 or WP_093084949.1 or WP_093089018.1 or WP_093089284.1 | -
5'-nucleotidase (dCMP) | DCMP + H2O → Deoxycytidine + Phosphate | cytosol | 3.1.3.89 | WP_093083589.1 | -
Nucleoside triphosphate pyrophosphorylase (ctp) | CTP + H2O → CMP + H+ + Diphosphate | cytosol | 3.6.1.8 | WP_093083913.1 or WP_093084253.1 or WP_093084949.1 or WP_093089018.1 or WP_093089284.1 | -
Ribonucleoside-triphosphate reductase (CTP) (flavodoxin) | CTP + Flavodoxin (reduced) - obsolete → DCTP + H2O + Flavodoxin (oxidized) - obsolete | cytosol | - | - | -
Diguanylate cyclase | 2 GTP → 2 Diphosphate + Cyclic diguanosine monophosphate | cytosol | - | WP_093076065.1 or WP_093076479.1 or WP_093077256.1 or WP_093080671.1 or WP_093086461.1 or WP_093086835.1 or WP_093087269.1 or WP_093088930.1 | -
GTP diphosphohydrolase | GTP + 2 H2O → GMP + 2 H+ + 2 Phosphate | cytosol | 3.6.1.5 | WP_093078577.1 | -
GTP amine hydrolysis (spontaneous) | GTP + H+ + H2O → Ammonium + XTP | cytosol | - | none (spontaneous) | -
Nucleoside triphosphate pyrophosphorylase (xtp) | H2O + XTP → H+ + Diphosphate + Xanthosine 5'-phosphate | cytosol | 3.6.1.66 | WP_093087082.1 | -
Linear diguanylate phosphodiesterase | H2O + 5-Phosphoguanylyl(3->5)guanosine → 2 GMP + H+ | cytosol | - | - | -
Nucleoside-diphosphate kinase (ATP:GDP) | ATP + GDP ⇌ ADP + GTP | cytosol | 2.7.4.6 | WP_093087530.1 | -
Nucleoside-diphosphate kinase (ATP:UDP) | ATP + UDP ⇌ ADP + UTP | cytosol | 2.7.4.6 | WP_093087530.1 | -
Nucleoside triphosphate pyrophosphorylase (utp) | H2O + UTP → H+ + Diphosphate + UMP | cytosol | 3.6.1.8 | WP_093084949.1 | -
Nicotinate-nucleotide adenylyltransferase | ATP + H+ + Nicotinate D-ribonucleotide ⇌ Deamino-NAD+ + Diphosphate | cytosol | 2.7.7.18 | WP_093083913.1 or WP_093087418.1 | -
5'-nucleotidase (CMP) | CMP + H2O → Cytidine + Phosphate | cytosol | 3.1.3.91 | WP_093083589.1 | -
ATP:cytidine 5'-phosphotransferase | ATP + Cytidine → ADP + CMP + H+ | cytosol | 2.7.1.48 | WP_093085659.1 | -
Cytidine kinase (GTP) | Cytidine + GTP → CMP + GDP + H+ | cytosol | 2.7.1.48 | WP_093085659.1 | -
5'-nucleotidase (AMP) | AMP + H2O → Adenosine + Phosphate | cytosol | 3.1.3.5 | WP_093083589.1 | -
Adenosine deaminase | Adenosine + H+ + H2O → Inosine + Ammonium | cytosol | 3.5.4.4 | WP_093077273.1 or WP_093087428.1 or WP_093088097.1 | -
Adenosine kinase | Adenosine + ATP → ADP + AMP + H+ | cytosol | 2.7.1.74 | WP_093089160.1 | -
Nucleoside-triphosphatase (GTP) | GTP + H2O → GDP + H+ + Phosphate | cytosol | 3.6.5.6 | WP_093082401.1 | -
Nucleoside triphosphate pyrophosphorylase (gtp) | GTP + H2O → GMP + H+ + Diphosphate | cytosol | 3.6.1.8 | WP_093084949.1 | -
Nucleoside triphosphate pyrophosphorylase (atp) | ATP + H2O → AMP + H+ + Diphosphate | cytosol | 3.6.1.8 | WP_093084949.1 | -
Nucleoside triphosphate tripolyhydrolase | GTP + H2O → Guanosine + Inorganic triphosphate | cytosol | - | WP_093089360.1 | -
Ribonucleoside-diphosphate reductase (ADP) | ADP + Reduced thioredoxin → DADP + H2O + Oxidized thioredoxin | cytosol | 1.17.4.1 | WP_093078997.1 or WP_093080659.1 or WP_093085110.1 | -
Deoxyadenylate kinase | ATP + DAMP ⇌ ADP + DADP | cytosol | 2.7.4.3 | WP_093081286.1 | -
Nucleoside-diphosphate kinase (ATP:dADP) | ATP + DADP ⇌ ADP + DATP | cytosol | 2.7.4.6 | WP_093087530.1 | -
DATP amine hydrolysis (spontaneous) | DATP + H+ + H2O → DITP + Ammonium | cytosol | - | none (spontaneous) | -
Nucleoside triphosphate pyrophosphorylase (ditp) | DITP + H2O → DIMP + H+ + Diphosphate | cytosol | 3.6.1.66 | WP_093087082.1 | -
5'-nucleotidase (dIMP) | DIMP + H2O → Deoxyinosine + Phosphate | cytosol | - | WP_093083589.1 | -
Nucleoside triphosphate pyrophosphorylase (datp) | DATP + H2O → DAMP + H+ + Diphosphate | cytosol | 3.6.1.19 | WP_093084949.1 | -
5'-nucleotidase (dAMP) | DAMP + H2O → Deoxyadenosine + Phosphate | cytosol | 3.1.3.89 | WP_093083589.1 | -
Deoxyadenosine deaminase | Deoxyadenosine + H+ + H2O → Deoxyinosine + Ammonium | cytosol | 3.5.4.4 | WP_093087428.1 or WP_093088097.1 | -
Ribonucleoside-diphosphate reductase (GDP) | GDP + Reduced thioredoxin → DGDP + H2O + Oxidized thioredoxin | cytosol | 1.17.4.1 | WP_093078997.1 or WP_093080659.1 or WP_093085110.1 | -
Deoxyguanylate kinase (dGMP:ATP) | ATP + DGMP ⇌ ADP + DGDP | cytosol | 2.7.4.8 | WP_093077945.1 | -
Nucleoside-diphosphate kinase (ATP:dGDP) | ATP + DGDP ⇌ ADP + DGTP | cytosol | 2.7.4.6 | WP_093087530.1 | -
Nucleoside triphosphate pyrophosphorylase (dgtp) | DGTP + H2O → DGMP + H+ + Diphosphate | cytosol | 3.6.1.19 | WP_093084949.1 | -
5'-nucleotidase (dGMP) | DGMP + H2O → Deoxyguanosine + Phosphate | cytosol | 3.1.3.89 | WP_093083589.1 | -
Nucleoside triphosphate tripolyhydrolase | DGTP + H2O → Deoxyguanosine + Inorganic triphosphate | cytosol | 3.1.5.1 | WP_093089360.1 | -
Ribonucleoside-diphosphate reductase (UDP) | Reduced thioredoxin + UDP → DUDP + H2O + Oxidized thioredoxin | cytosol | 1.17.4.1 | WP_093078997.1 or WP_093080659.1 or WP_093085110.1 | -

Subsystem: Nucleotide Salvage Pathway